A KEGG organism pathway
Organism: Microcoleus vaginatus (Prokaryotes > Bacteria > Cyanobacteriota > Microcoleus)
Projected from a reference pathway through KEGG orthologs, so not all of it need apply to this organism.

Reaction sequence 1:
1. 5-Phospho-alpha-D-ribose 1-diphosphate + L-Glutamine => 5-Phosphoribosylamine. 5-Phosphoribosylamine + Diphosphate + L-Glutamate <=> L-Glutamine + 5-Phospho-alpha-D-ribose 1-diphosphate + H2O (R01072, EC 2.4.2.14). Catalysed by amidophosphoribosyltransferase: D0A34_26475.
2. 5-Phosphoribosylamine => 5'-Phosphoribosylglycinamide. ATP + 5-Phosphoribosylamine + Glycine <=> ADP + Orthophosphate + 5'-Phosphoribosylglycinamide (R04144, EC 6.3.4.13). Catalysed by phosphoribosylamine---glycine ligase: D0A34_27255.
3. 5'-Phosphoribosylglycinamide => 5'-Phosphoribosyl-N-formylglycinamide. 10-Formyltetrahydrofolate + 5'-Phosphoribosylglycinamide <=> Tetrahydrofolate + 5'-Phosphoribosyl-N-formylglycinamide (R04325, EC 2.1.2.2). Catalysed by phosphoribosylglycinamide formyltransferase 1: D0A34_11380.
4. 5'-Phosphoribosyl-N-formylglycinamide => 2-(Formamido)-N1-(5'-phosphoribosyl)acetamidine. ATP + 5'-Phosphoribosyl-N-formylglycinamide + L-Glutamine + H2O <=> ADP + Orthophosphate + 2-(Formamido)-N1-(5'-phosphoribosyl)acetamidine + L-Glutamate (R04463, EC 6.3.5.3). Catalysed by phosphoribosylformylglycinamidine synthase subunit PurS: purS (D0A34_02505); phosphoribosylformylglycinamidine synthase subunit PurQ / glutaminase: purQ (D0A34_02500); phosphoribosylformylglycinamidine synthase subunit PurL: purL (D0A34_26465).
5. 2-(Formamido)-N1-(5'-phosphoribosyl)acetamidine => Aminoimidazole ribotide. ATP + 2-(Formamido)-N1-(5'-phosphoribosyl)acetamidine <=> ADP + Orthophosphate + Aminoimidazole ribotide (R04208, EC 6.3.3.1). Catalysed by phosphoribosylformylglycinamidine cyclo-ligase: D0A34_09335.
6. Aminoimidazole ribotide => 5-Carboxyamino-1-(5-phospho-D-ribosyl)imidazole. ATP + Aminoimidazole ribotide + HCO3- <=> ADP + Orthophosphate + 5-Carboxyamino-1-(5-phospho-D-ribosyl)imidazole (R07404, EC 6.3.4.18). Catalysed by 5-(carboxyamino)imidazole ribonucleotide synthase: D0A34_27250.
7. 5-Carboxyamino-1-(5-phospho-D-ribosyl)imidazole <=> 1-(5-Phospho-D-ribosyl)-5-amino-4-imidazolecarboxylate (R07405, EC 5.4.99.18). Catalysed by 5-(carboxyamino)imidazole ribonucleotide mutase: purE (D0A34_13270).
8. 1-(5-Phospho-D-ribosyl)-5-amino-4-imidazolecarboxylate <=> 1-(5'-Phosphoribosyl)-5-amino-4-(N-succinocarboxamide)-imidazole. ATP + 1-(5-Phospho-D-ribosyl)-5-amino-4-imidazolecarboxylate + L-Aspartate <=> ADP + Orthophosphate + 1-(5'-Phosphoribosyl)-5-amino-4-(N-succinocarboxamide)-imidazole (R04591, EC 6.3.2.6). Catalysed by phosphoribosylaminoimidazole-succinocarboxamide synthase: D0A34_10655.
9. 1-(5'-Phosphoribosyl)-5-amino-4-(N-succinocarboxamide)-imidazole <=> 1-(5'-Phosphoribosyl)-5-amino-4-imidazolecarboxamide. 1-(5'-Phosphoribosyl)-5-amino-4-(N-succinocarboxamide)-imidazole <=> Fumarate + 1-(5'-Phosphoribosyl)-5-amino-4-imidazolecarboxamide (R04559, EC 4.3.2.2). Catalysed by adenylosuccinate lyase: D0A34_15290.
10. 1-(5'-Phosphoribosyl)-5-amino-4-imidazolecarboxamide => 1-(5'-Phosphoribosyl)-5-formamido-4-imidazolecarboxamide. 10-Formyltetrahydrofolate + 1-(5'-Phosphoribosyl)-5-amino-4-imidazolecarboxamide <=> Tetrahydrofolate + 1-(5'-Phosphoribosyl)-5-formamido-4-imidazolecarboxamide (R04560, EC 2.1.2.3). Catalysed by phosphoribosylaminoimidazolecarboxamide formyltransferase / IMP cyclohydrolase: purH (D0A34_12040).
11. 1-(5'-Phosphoribosyl)-5-formamido-4-imidazolecarboxamide <=> IMP. IMP + H2O <=> 1-(5'-Phosphoribosyl)-5-formamido-4-imidazolecarboxamide (R01127, EC 3.5.4.10). Catalysed by phosphoribosylaminoimidazolecarboxamide formyltransferase / IMP cyclohydrolase: purH.

Reaction sequence 2:
1. IMP => Xanthosine 5'-phosphate. IMP + NAD+ + H2O <=> Xanthosine 5'-phosphate + NADH + H+ (R01130, EC 1.1.1.205). Catalysed by IMP dehydrogenase: D0A34_14535.
2. Xanthosine 5'-phosphate => GMP. ATP + Xanthosine 5'-phosphate + Ammonia <=> AMP + Diphosphate + GMP (R01230, EC 6.3.5.2). Catalysed by GMP synthase (glutamine-hydrolysing): D0A34_09720. Alternatively: ATP + Xanthosine 5'-phosphate + L-Glutamine + H2O <=> AMP + Diphosphate + GMP + L-Glutamate (R01231, EC 6.3.5.2). Catalysed by GMP synthase (glutamine-hydrolysing): D0A34_09720.
3. GMP <=> GDP. ATP + GMP <=> ADP + GDP (R00332, EC 2.7.4.8). Catalysed by guanylate kinase: D0A34_17115.
4. GDP <=> GTP. ATP + GDP <=> ADP + GTP (R00330, EC 2.7.4.6). Catalysed by nucleoside-diphosphate kinase: D0A34_07345.

Reaction sequence 3:
1. IMP => N6-(1,2-Dicarboxyethyl)-AMP. GTP + IMP + L-Aspartate <=> GDP + Orthophosphate + N6-(1,2-Dicarboxyethyl)-AMP (R01135, EC 6.3.4.4). Catalysed by adenylosuccinate synthase: D0A34_01150.
2. N6-(1,2-Dicarboxyethyl)-AMP => AMP. N6-(1,2-Dicarboxyethyl)-AMP <=> Fumarate + AMP (R01083, EC 4.3.2.2). Catalysed by adenylosuccinate lyase: D0A34_15290.
3. AMP <=> ADP. ATP + AMP <=> 2 ADP (R00127, EC 2.7.4.3). Catalysed by adenylate kinase: D0A34_25990, D0A34_00315.
4. ADP <=> ATP. ATP + NDP <=> ADP + Nucleoside triphosphate (R00331, EC 2.7.4.6). Catalysed by nucleoside-diphosphate kinase: D0A34_07345.

Reaction sequence 4 (genes listed for only part of it):
1. AMP => IMP. Reaction R00181. No gene is listed for this step.
2. IMP => Inosine. IMP + H2O <=> Inosine + Orthophosphate (R01126, EC 3.1.3.5). Catalysed by 5'/3'-nucleotidase: surE (D0A34_23510), surE (D0A34_05685).
3. From the substrate of step 1: AMP => Adenosine. AMP + H2O <=> Adenosine + Orthophosphate (R00183, EC 3.1.3.5). Catalysed by 5'/3'-nucleotidase: surE.
4. Adenosine => Inosine. Adenosine + H2O <=> Inosine + Ammonia (R01560, EC 3.5.4.4). Catalysed by adenosine deaminase: D0A34_01145; purine-nucleoside/S-methyl-5'-thioadenosine phosphorylase / adenosine deaminase: pgeF (D0A34_18400).
5. Inosine <=> Hypoxanthine. Inosine + Orthophosphate <=> Hypoxanthine + alpha-D-Ribose 1-phosphate (R01863, EC 2.4.2.1). Catalysed by purine-nucleoside/S-methyl-5'-thioadenosine phosphorylase / adenosine deaminase: pgeF.
6. Hypoxanthine => Xanthine. Reaction R01768 or R01769. No gene is listed for this step.
7. Xanthine => Urate. Reaction R02103 or R02107. No gene is listed for this step.

Reaction sequence 5 (genes listed for only part of it):
1. GMP => Guanosine. GMP + H2O <=> Guanosine + Orthophosphate (R01227, EC 3.1.3.5). Catalysed by 5'/3'-nucleotidase: surE.
2. Guanosine <=> Guanine. Guanosine + Orthophosphate <=> Guanine + alpha-D-Ribose 1-phosphate (R02147, EC 2.4.2.1). Catalysed by purine-nucleoside/S-methyl-5'-thioadenosine phosphorylase / adenosine deaminase: pgeF.
3. Guanine => Xanthine. Reaction R01676. No gene is listed for this step.
4. Xanthine => Urate. Reaction R02103 or R02107. No gene is listed for this step.

Further reactions:
D-Ribose 5-phosphate => 5-Phospho-alpha-D-ribose 1-diphosphate. ATP + D-Ribose 5-phosphate <=> AMP + 5-Phospho-alpha-D-ribose 1-diphosphate (R01049, EC 2.7.6.1). Catalysed by ribose-phosphate pyrophosphokinase: D0A34_19640.
1-(5'-Phosphoribosyl)-5-amino-4-imidazolecarboxamide <=> 5-Amino-4-imidazolecarboxyamide. 1-(5'-Phosphoribosyl)-5-amino-4-imidazolecarboxamide + Diphosphate <=> 5-Amino-4-imidazolecarboxyamide + 5-Phospho-alpha-D-ribose 1-diphosphate (R04378, EC 2.4.2.7). Catalysed by adenine phosphoribosyltransferase: D0A34_15700.
dAMP <=> dADP. ATP + dAMP <=> ADP + dADP (R01547, EC 2.7.4.3). Catalysed by adenylate kinase: D0A34_25990, D0A34_00315.
dADP <=> dATP. ATP + dADP <=> ADP + dATP (R01137, EC 2.7.4.6). Catalysed by nucleoside-diphosphate kinase: D0A34_07345.
dAMP <=> Deoxyadenosine. dAMP + H2O <=> Deoxyadenosine + Orthophosphate (R02088, EC 3.1.3.5). Catalysed by 5'/3'-nucleotidase: surE.
Deoxyadenosine => Deoxyinosine. Deoxyadenosine + H2O <=> Deoxyinosine + Ammonia (R02556, EC 3.5.4.4). Catalysed by adenosine deaminase: D0A34_01145.
AMP <=> Adenine. AMP + Diphosphate <=> Adenine + 5-Phospho-alpha-D-ribose 1-diphosphate (R00190, EC 2.4.2.7). Catalysed by adenine phosphoribosyltransferase: D0A34_15700.
Adenosine <=> Adenine. Adenosine + Orthophosphate <=> Adenine + alpha-D-Ribose 1-phosphate (R01561, EC 2.4.2.1). Catalysed by purine-nucleoside/S-methyl-5'-thioadenosine phosphorylase / adenosine deaminase: pgeF.
Xanthosine 5'-phosphate => Xanthosine. Xanthosine 5'-phosphate + H2O <=> Xanthosine + Orthophosphate (R02719, EC 3.1.3.5). Catalysed by 5'/3'-nucleotidase: surE.
Urea => HCO3- + Ammonia. Urea + 2 H2O <=> HCO3- + 2 Ammonia (R13420, EC 3.5.1.5). Catalysed by urease subunit alpha: ureC (D0A34_24190); urease subunit beta: D0A34_24200; urease subunit gamma: ureA (D0A34_24205).
ATP => 3',5'-Cyclic AMP. ATP <=> 3',5'-Cyclic AMP + Diphosphate (R00089, EC 4.6.1.1). Catalysed by adenylate cyclase: D0A34_18105, D0A34_21250, D0A34_22770, D0A34_24010, D0A34_00780, D0A34_01855, D0A34_04335, D0A34_05715, D0A34_05785, D0A34_05825, D0A34_06400, D0A34_08320, D0A34_09175, D0A34_11620, D0A34_15565, D0A34_06090, D0A34_12470, D0A34_15560.
3',5'-Cyclic AMP => AMP. 3',5'-Cyclic AMP + H2O <=> AMP (R00191, EC 3.1.4.53). Catalysed by 3',5'-cyclic-AMP phosphodiesterase: D0A34_12095.
ATP => dATP. dATP + Thioredoxin disulfide + H2O <=> ATP + Thioredoxin (R02014, EC 1.17.4.2). Catalysed by ribonucleotide reductase, class II: nrdJ (D0A34_15735).
dGDP <=> dGTP. ATP + dGDP <=> ADP + dGTP (R01857, EC 2.7.4.6). Catalysed by nucleoside-diphosphate kinase: D0A34_07345.
dGTP => dGMP. dGTP + H2O <=> dGMP + Diphosphate (R01855, EC 3.6.1.-). Catalysed by XTP/dITP diphosphohydrolase: rdgB (D0A34_07440).
dGMP <=> Deoxyguanosine. dGMP + H2O <=> Deoxyguanosine + Orthophosphate (R01968, EC 3.1.3.5). Catalysed by 5'/3'-nucleotidase: surE.
dGMP <=> dGDP. ATP + dGMP <=> ADP + dGDP (R02090, EC 2.7.4.8). Catalysed by guanylate kinase: D0A34_17115.
N6-Succino-2-amino-2'-deoxyadenylate => dZMP. N6-Succino-2-amino-2'-deoxyadenylate <=> dZMP + Fumarate (R12851, EC 4.3.2.2). Catalysed by adenylosuccinate lyase: D0A34_15290.
dZMP => dZDP. dZMP + ATP <=> dZDP + ADP (R12852, EC 2.7.4.8). Catalysed by guanylate kinase: D0A34_17115.
dZDP => dZTP. dZDP + ATP <=> dZTP + ADP (R12853, EC 2.7.4.6). Catalysed by nucleoside-diphosphate kinase: D0A34_07345.
GTP => Guanosine 3'-diphosphate 5'-triphosphate. ATP + GTP <=> AMP + Guanosine 3'-diphosphate 5'-triphosphate (R00429, EC 2.7.6.5). Catalysed by GTP diphosphokinase / guanosine-3',5'-bis(diphosphate) 3'-diphosphatase: D0A34_26625.
Guanosine 3'-diphosphate 5'-triphosphate <=> Guanosine 3',5'-bis(diphosphate). Guanosine 3'-diphosphate 5'-triphosphate + H2O <=> Guanosine 3',5'-bis(diphosphate) + Orthophosphate (R03409, EC 3.6.1.11, 3.6.1.40). Catalysed by exopolyphosphatase / guanosine-5'-triphosphate,3'-diphosphate pyrophosphatase: D0A34_13775.
Guanosine 3',5'-bis(diphosphate) <=> GDP. Guanosine 3',5'-bis(diphosphate) + H2O <=> GDP + Diphosphate (R00336, EC 3.1.7.2). Catalysed by GTP diphosphokinase / guanosine-3',5'-bis(diphosphate) 3'-diphosphatase: D0A34_26625.
GTP => 3',5'-Cyclic GMP. GTP <=> 3',5'-Cyclic GMP + Diphosphate (R00434, EC 4.6.1.1). Catalysed by adenylate cyclase: D0A34_18105, D0A34_21250, D0A34_22770, D0A34_24010, D0A34_00780, D0A34_01855, D0A34_04335, D0A34_05715, D0A34_05785, D0A34_05825, D0A34_06400, D0A34_08320, D0A34_09175, D0A34_11620, D0A34_15565, D0A34_06090, D0A34_12470, D0A34_15560.
GTP => dGTP. dGTP + Thioredoxin disulfide + H2O <=> GTP + Thioredoxin (R02020, EC 1.17.4.2). Catalysed by ribonucleotide reductase, class II: nrdJ.
IDP <=> ITP. ATP + IDP <=> ADP + ITP (R00722, EC 2.7.4.6). Catalysed by nucleoside-diphosphate kinase: D0A34_07345.
ITP => IMP. ITP + H2O <=> IMP + Diphosphate (R00720, EC 3.6.1.66). Catalysed by XTP/dITP diphosphohydrolase: rdgB.
ADP-ribose => D-Ribose 5-phosphate. ADP-ribose + H2O <=> AMP + D-Ribose 5-phosphate (R01054, EC 3.6.1.13, 3.6.1.-). Catalysed by ADP-ribose diphosphatase: D0A34_23815, D0A34_11030.
XTP => Xanthosine 5'-phosphate. XTP + H2O <=> Xanthosine 5'-phosphate + Diphosphate (R02720, EC 3.6.1.66). Catalysed by XTP/dITP diphosphohydrolase: rdgB.
dIDP <=> dITP. ATP + dIDP <=> ADP + dITP (R03530, EC 2.7.4.6). Catalysed by nucleoside-diphosphate kinase: D0A34_07345.
dITP => 2'-Deoxyinosine 5'-phosphate. dITP + H2O <=> 2'-Deoxyinosine 5'-phosphate + Diphosphate (R03531, EC 3.6.1.66). Catalysed by XTP/dITP diphosphohydrolase: rdgB.
3'-AMP => Adenosine. 3'-AMP + H2O <=> Adenosine + Orthophosphate (R01562, EC 3.1.3.6). Catalysed by 5'/3'-nucleotidase: surE.
Guanosine 3'-phosphate => Guanosine. Guanosine 3'-phosphate + H2O <=> Guanosine + Orthophosphate (R02148, EC 3.1.3.6). Catalysed by 5'/3'-nucleotidase: surE.
Sulfate => Adenylyl sulfate. ATP + Sulfate <=> Diphosphate + Adenylyl sulfate (R00529, EC 2.7.7.4). Catalysed by sulfate adenylyltransferase: sat (D0A34_01875).
Adenylyl sulfate => 3'-Phosphoadenylyl sulfate. ATP + Adenylyl sulfate <=> ADP + 3'-Phosphoadenylyl sulfate (R00509, EC 2.7.1.25). Catalysed by adenylylsulfate kinase: cysC (D0A34_22100).

Name of this pathway: Purine metabolism - Microcoleus vaginatus
KEGG pathway mvag00230
Class: Metabolism > Nucleotide metabolism

Modules complete in this genome:
De novo purine biosynthesis, PRPP + glutamine => IMP (M00048)
Adenine ribonucleotide biosynthesis, IMP => ADP,ATP (M00049)
Guanine ribonucleotide biosynthesis, IMP => GDP,GTP (M00050)
PRPP biosynthesis, ribose-5P => PRPP (M00005)
